MapMan bin: Coenzyme metabolism > tetrapyrrol biosynthesis > siroheme biosynthesis > sirohydrochlorin ferrochelatase
Species: Solanum tuberosum
Database: MapMan bin assignment (PLAZA 5.0)
Identifier: 7.12.3.2
Parent bin: Coenzyme metabolism > tetrapyrrol biosynthesis > siroheme biosynthesis

Genes assigned to this bin (1):
- LOC102599852 (sirohydrochlorin ferrochelatase)
